Tricarboxylic acid cycle in Saccharomonospora marina XMU15

Class: Carbohydrate metabolism. Proteins placed by automatic annotation (unreviewed entries).

Sub-pathway: isocitrate from oxaloacetate
Step 1 of 2: citrate synthase (unknown stereospecificity) (EC 2.3.3.16); citrate (Si)-synthase (EC 2.3.3.1). Genes: SacmaDRAFT_4723 (H5WY30)
  oxaloacetate + acetyl-CoA + H2O = citrate + CoA + H(+) [RHEA:16845]
Step 2 of 2: aconitate hydratase (EC 4.2.1.3). Genes: SacmaDRAFT_2793 (H5X3M0)
  citrate = D-threo-isocitrate [RHEA:10336]

Sub-pathway: succinyl-CoA from 2-oxoglutarate (dehydrogenase route)
Step 1 of 1: dihydrolipoyllysine-residue succinyltransferase (EC 2.3.1.61); oxoglutarate dehydrogenase (succinyl-transferring) (EC 1.2.4.2). Genes: SacmaDRAFT_4337 (H5X8U8)
  N(6)-[(R)-dihydrolipoyl]-L-lysyl-[protein] + succinyl-CoA = N(6)-[(R)-S(8)-succinyldihydrolipoyl]-L-lysyl-[protein] + CoA [RHEA:15213]
  N(6)-[(R)-lipoyl]-L-lysyl-[protein] + 2-oxoglutarate + H(+) = N(6)-[(R)-S(8)-succinyldihydrolipoyl]-L-lysyl-[protein] + CO2 [RHEA:12188]

Sub-pathway: succinate from succinyl-CoA (ligase route)
Step 1 of 1: succinate--CoA ligase (ADP-forming) (EC 6.2.1.5); succinate--CoA ligase (GDP-forming) (EC 6.2.1.4). Genes: sucC (SacmaDRAFT_0787, H5X0W4), sucD (SacmaDRAFT_3752, H5X0W5), sucD (SacmaDRAFT_0788, H5X7C3)
  succinate + ATP + CoA = succinyl-CoA + ADP + phosphate [RHEA:17661]
  GTP + succinate + CoA = succinyl-CoA + GDP + phosphate [RHEA:22120]

Sub-pathway: fumarate from succinate (eukaryal route)
Step 1 of 1: succinate dehydrogenase (EC 1.3.5.1). Genes: SacmaDRAFT_0827 (H5X892)
  a quinone + succinate = fumarate + a quinol [RHEA:40523]

Sub-pathway: (S)-malate from fumarate
Step 1 of 1: fumarate hydratase (EC 4.2.1.2). Genes: fumC (SacmaDRAFT_4433, H5X9Y1)
  (S)-malate = fumarate + H2O [RHEA:12460]

Not placed at a step:
Other members. Genes: SacmaDRAFT_4731 (H5WY38), SacmaDRAFT_3600 (H5WYU2)
